Organism: Glycine max
Source: SoyCyc table of 20230103 (computationally predicted pathway/genome database)

Reactions in order:
1. L-phenylalanine => trans-cinnamate + ammonium (EC 4.3.1.25, 4.3.1.24)
   enzyme: phenylalanine ammonia-lyase, encoded by Glyma.20G180800, Glyma.02G309300, Glyma.10G209800, Glyma.10G058200, Glyma.13G145000, Glyma.03G181700, Glyma.03G181600, Glyma.19G182300
2. trans-cinnamate + coenzyme A + ATP => (E)-cinnamoyl-CoA + AMP + diphosphate (EC 6.2.1)
   enzyme: cinnamate:CoA ligase, encoded by Glyma.11G209681, Glyma.14G209600, Glyma.18G044900

Genes (11): Glyma.20G180800, Glyma.02G309300, Glyma.10G209800, Glyma.10G058200, Glyma.13G145000, Glyma.03G181700, Glyma.03G181600, Glyma.19G182300, Glyma.11G209681, Glyma.14G209600, Glyma.18G044900

Pathway name: cinnamoyl-CoA biosynthesis

Identifier: PWY-6457
Synonyms: (E)-cinnamoyl-CoA biosynthesis; trans-cinnamoyl-coenzyme A biosynthesis; cinnamoyl-CoA biosynthesis
Pathway class: Aromatic Compound Biosynthesis; Cinnamate Biosynthesis
Linked pathways: salicylate -> volatile benzenoid biosynthesis I (ester formation); benzoyl-CoA -> volatile benzenoid biosynthesis I (ester formation)
Evidence in the reference record: experimental
References: PMID 12502351, 12082112, 12511484, 19896942

Summary (from the reference record of this pathway):
General Background (E)-cinnamoyl-CoA and the closely related compound, 4-coumaroyl-CoA are important precursors to a number of compound classes, including phenylpropanoids, flavonoids, and volatile benzenoids in plants and polyketides in plants and bacteria [PMID 12502351, 19258320]. Members of these classes can play many roles, for instance as defense, signaling, pigment, and aroma compounds. About This Pathway Both (E)-cinnamoyl-CoA and 4-coumaroyl-CoA are derived from trans-cinnamate produced from L-phenylalanine by the activity of a phenylalanine ammonia lysase (PAL). Their only structural difference is the presence of a hydroxyl group in the 4-position on the benzene ring. If the hydroxyl group is added directly to trans-cinnamate, then 4-coumaroyl-CoA can be made without a (E)-cinnamoyl-CoA intermediate (see phenylpropanoid biosynthesis, initial reactions and phenylpropanoid biosynthesis). However, as shown in this pathway, trans-cinnamate can be also be a direct substrate for a CoA ligase. In some cases, the (E)-cinnamoyl-CoA generated by this enzyme may be used directly in secondary metabolic pathways (e.g. benzoate biosynthesis I (CoA-dependent, β-oxidative), pinobanksin biosynthesis), however, it may also be used to produce 4-coumaroyl-CoA through a late hydroxylation (e.g. curcuminoid biosynthesis). Although PAL has been well-characterized in plants since its initial discovery in 1961 [PMID 14458851], it wasn't until much later than an enzyme believed to be responsible for catalyzing the second step in this pathway was first identified in bacteria [PMID 12502351]. In plants, the first step in this pathway is often rate limiting, for example, in the production of flavonoids. Therefore, expression levels and activity levels of PAL are often highly regulated and changes are induced by different stresses (rev. in [PMID 17612622], ex. in [PMID 16456646]).
